# RNA processing > organelle machinery > RNA modification > C-to-U RNA editing > PPR-type RNA editing factor activities > RNA editing factor (MEF32)

Organism: Trochodendron aralioides
Source: MapMan bin assignment (PLAZA 5.0)

Genes assigned to this bin (1):
- TAR623G1545

Identifier: 16.11.3.3.4.29
Parent bin: RNA processing > organelle machinery > RNA modification > C-to-U RNA editing > PPR-type RNA editing factor activities
